Organism: Flavobacterium fluviale. Proteins placed by automatic annotation (unreviewed entries).

Sub-pathway: lipid IV(A) from (3R)-3-hydroxytetradecanoyl-[acyl-carrier-protein] and UDP-N-acetyl-alpha-D-glucosamine
Step 2 of 6: UDP-3-O-acyl-N-acetylglucosamine deacetylase (EC 3.5.1.108); 3-hydroxyacyl-[acyl-carrier-protein] dehydratase (EC 4.2.1.59). Genes: lpxC (HYN86_14830, A0A344LYT7)
  a UDP-3-O-[(3R)-3-hydroxyacyl]-N-acetyl-alpha-D-glucosamine + H2O = a UDP-3-O-[(3R)-3-hydroxyacyl]-alpha-D-glucosamine + acetate [RHEA:67816]
  a (3R)-hydroxyacyl-[ACP] = a (2E)-enoyl-[ACP] + H2O [RHEA:13097]
Step 6 of 6: tetraacyldisaccharide 4'-kinase (EC 2.7.1.130). Genes: lpxK (HYN86_01140, A0A344LMZ0)
  a lipid A disaccharide + ATP = a lipid IVA + ADP + H(+) [RHEA:67840]

Pathway: lipid IV(A) biosynthesis (glycolipid biosynthesis) in Flavobacterium fluviale.
